A KEGG organism pathway
Organism: Pseudomonas putida DOT-T1E (Prokaryotes > Bacteria > other Gammaproteobacteria > Pseudomonas)
The steps and any description are KEGG's general ones. This genome's genes are matched to them by orthology.

## Interactions and regulation (reference wiring, genes placed by orthology)
  Key: -> activation, -| inhibition, => induced expression, =| repressed expression, --- binding, -+- dissociation, ..> indirect effect, -/- lost interaction, ... state change.
  iscS/T1E_2412 [iscS]/T1E_5244 [iscS] -> rhdA/sseA
  iscS/T1E_2412 [iscS]/T1E_5244 [iscS] -> T1E_0585 [tusA]/T1E_5029 [tusA]
  T1E_0585 [tusA]/T1E_5029 [tusA] -> T1E_0519 [tusD]
  T1E_0519 [tusD] -> T1E_0520 [tusC]; T1E_0522 [tusE]
  T1E_0522 [tusE] -> mnmA (binding/association)
  T1E_3173 [moaD] --- moeB
  T1E_3173 [moaD] -> moaE
  iscS/T1E_2412 [iscS]/T1E_5244 [iscS] -> moeB
  T1E_0521 [tusB] -> T1E_0520 [tusC]
  iscS/T1E_2412 [iscS]/T1E_5244 [iscS] -> thiI

## Genes
  T1E_2412: aminotransferase, class V [K04487; EC 2.8.1.7]
  iscS (T1E_4166): Cysteine desulfurase [K04487; EC 2.8.1.7]
  T1E_5244: aminotransferase, class V [K04487; EC 2.8.1.7]
  rhdA (T1E_0611): rhodanese domain protein [K01011; EC 2.8.1.1, 2.8.1.2]
  sseA (T1E_4678): rhodanese domain-containing protein [K01011; EC 2.8.1.1, 2.8.1.2]
  T1E_0585: Sulfurtransferase tusA-like protein [K04085; EC 2.8.1.-]
  T1E_5029: SirA family protein [K04085; EC 2.8.1.-]
  T1E_0521: hypothetical protein [K07237]
  T1E_0520: hypothetical protein [K07236]
  T1E_0519: hypothetical protein [K07235; EC 2.8.1.-]
  T1E_0522: hypothetical protein [K11179; EC 2.8.1.-]
  mnmA (T1E_0540): tRNA-specific 2-thiouridylase mnmA [K00566; EC 2.8.1.13]
  moaE (T1E_3174): molybdopterin biosynthesis MoaE protein [K03635; EC 2.8.1.12]
  T1E_5019: molybdenum cofactor synthesis domain-containing protein [K03639; EC 4.1.99.22]
  moaA (T1E_3141): Molybdenum cofactor biosynthesis protein A [K03639; EC 4.1.99.22]
  T1E_3173: molybdopterin converting factor, subunit 1 [K03636]
  moeB (T1E_0980): molybdopterin biosynthesis protein MoeB [K21029; EC 2.7.7.80]
  moaC (T1E_3172): molybdenum cofactor biosynthesis protein C [K03637; EC 4.6.1.17]
  moaB (T1E_0591): molybdenum cofactor biosynthesis protein B [K03638; EC 2.7.7.75]
  T1E_3143: molybdenum cofactor biosynthesis protein B [K03638; EC 2.7.7.75]
  thiI (T1E_0177): Thiamine biosynthesis protein thiI [K03151; EC 2.8.1.4]
  T1E_4666: sulfur carrier protein ThiS [K03154]

The pathway described above: Sulfur relay system - Pseudomonas putida DOT-T1E
KEGG pathway ppx04122
Class: Genetic Information Processing > Folding, sorting and degradation
